Propanoyl-CoA degradation in Ruegeria denitrificans

Class: Metabolic intermediate metabolism. Proteins placed by automatic annotation (unreviewed entries).

Sub-pathway: succinyl-CoA from propanoyl-CoA
Step 1 of 3: propionyl-CoA carboxylase (EC 6.4.1.3). Genes: accA1_1 (RUE5091_00403, A0A0P1IB86)
  propanoyl-CoA + hydrogencarbonate + ATP = (S)-methylmalonyl-CoA + ADP + phosphate + H(+) [RHEA:23720]
